Butanoate metabolism in Jeotgalibacillus proteolyticus

Class: Lipid metabolism. Proteins placed by automatic annotation (unreviewed entries).

Other members. Genes: C4B60_14010 (A0A2S5G9Q3), C4B60_08730 (A0A2S5GD89)
